L-kynurenine degradation in Sediminibacillus halophilus

Class: Amino-acid degradation. Proteins placed by automatic annotation (unreviewed entries).

Sub-pathway: L-alanine and anthranilate from L-kynurenine
Step 1 of 1: kynureninase (EC 3.7.1.3). Genes: kynU (SAMN05216244_0923, A0A1G9NCN5)
  L-kynurenine + H2O = anthranilate + L-alanine + H(+) [RHEA:16813]
  3-hydroxy-L-kynurenine + H2O = 3-hydroxyanthranilate + L-alanine + H(+) [RHEA:25143]
